Carbapenem biosynthesis - Planktothrix rubescens
KEGG pathway prun00332
Organism: Planktothrix rubescens (Prokaryotes > Bacteria > Cyanobacteriota > Planktothrix)
Derived from the reference map by orthology, which does not show that the pathway is active here.
Class: Metabolism > Biosynthesis of other secondary metabolites

Carbapenems are broad-spectrum beta-lactam antibiotics, which are often considered as the antibiotics of last resort. A naturally occurring carbapenem, thienamycin, was first discovered in Streptomyces cattleya. This diagram shows how a simple carbapenem, carbapenem-3-carboxylate, is synthesized from malonyl-CoA and pyrroline-5-carboxylate. For structurally complex carbapenems, such as thienamycin, olivanic acid, epi-thienamycin and carbapenems of the OA-6129 group, uncertainty remains about the mechanism and timing for the inversion of the C-5 carbapenam bridgehead, the desaturation of the C-2/C-3 bond and the attachment of the C-2 and C-6 side chains.

Reactions:
L-Glutamate => L-Glutamyl 5-phosphate. ATP + L-Glutamate <=> ADP + L-Glutamyl 5-phosphate (R00239, EC 2.7.2.11). Catalysed by glutamate 5-kinase: proB (PCC7821_03354).
L-Glutamyl 5-phosphate => L-Glutamate 5-semialdehyde. L-Glutamate 5-semialdehyde + Orthophosphate + NADP+ <=> L-Glutamyl 5-phosphate + NADPH + H+ (R03313, EC 1.2.1.41). Catalysed by glutamate-5-semialdehyde dehydrogenase: proA2 (PCC7821_00425), proA (PCC7821_01474).
